DUMP biosynthesis in Rhizobium sophoriradicis

Class: Pyrimidine metabolism. Proteins placed by automatic annotation (unreviewed entries).

Sub-pathway: dUMP from dCTP (dUTP route)
Step 2 of 2: dUTP diphosphatase (EC 3.6.1.23). Genes: dut (CPT34_13275, A0A2A5KUG3)
  dUTP + H2O = dUMP + diphosphate + H(+) [RHEA:10248]
